Coenzyme A biosynthesis in Sphingobium herbicidovorans NBRC 16415

Class: Cofactor biosynthesis. Proteins placed by automatic annotation (unreviewed entries).

Sub-pathway: CoA from (R)-pantothenate
Step 1 of 5: pantothenate kinase (EC 2.7.1.33). Genes: coaX (BV98_001059, A0A086PCF0)
  (R)-pantothenate + ATP = (R)-4'-phosphopantothenate + ADP + H(+) [RHEA:16373]
Step 3 of 5: phosphopantothenoylcysteine decarboxylase (EC 4.1.1.36); phosphopantothenate--cysteine ligase (CTP) (EC 6.3.2.5). Genes: coaBC (BV98_001690, A0A086PAR8)
  N-[(R)-4-phosphopantothenoyl]-L-cysteine + H(+) = (R)-4'-phosphopantetheine + CO2 [RHEA:16793]
  (R)-4'-phosphopantothenate + L-cysteine + CTP = N-[(R)-4-phosphopantothenoyl]-L-cysteine + CMP + diphosphate + H(+) [RHEA:19397]
Step 4 of 5: pantetheine-phosphate adenylyltransferase (EC 2.7.7.3). Genes: coaD (BV98_000306, A0A086PF87)
  (R)-4'-phosphopantetheine + ATP + H(+) = 3'-dephospho-CoA + diphosphate [RHEA:19801]
Step 5 of 5: dephospho-CoA kinase (EC 2.7.1.24). Genes: coaE (BV98_003734, A0A086P580)
  3'-dephospho-CoA + ATP = ADP + CoA + H(+) [RHEA:18245]
